Photosynthesis > photophosphorylation > cytochrome b6/f complex
Lotus japonicus, MapMan bin assignment (PLAZA 5.0)

Identifier: 1.1.2
Parent bin: Photosynthesis > photophosphorylation
Child terms with annotated genes: Photosynthesis > photophosphorylation > cytochrome b6/f complex > apocytochrome f component PetA (2); Photosynthesis > photophosphorylation > cytochrome b6/f complex > apocytochrome b component PetB (1); Photosynthesis > photophosphorylation > cytochrome b6/f complex > Rieske iron-sulfur component PetC (1); Photosynthesis > photophosphorylation > cytochrome b6/f complex > component PetD/IV (2); Photosynthesis > photophosphorylation > cytochrome b6/f complex > component PetG/V (1); Photosynthesis > photophosphorylation > cytochrome b6/f complex > component PetM/VII (1); Photosynthesis > photophosphorylation > cytochrome b6/f complex > assembly (15)

Photosynthesis > photophosphorylation > cytochrome b6/f complex > apocytochrome f component PetA (2):
- Lj6g0009752
- LjContig00318g0016013

Photosynthesis > photophosphorylation > cytochrome b6/f complex > apocytochrome b component PetB (1):
LjContig00318g0018353

Photosynthesis > photophosphorylation > cytochrome b6/f complex > Rieske iron-sulfur component PetC (1):
Lj3g0005468

Photosynthesis > photophosphorylation > cytochrome b6/f complex > component PetD/IV (2):
- LjContig00319g0017313
- LjContig00319g0022083

Photosynthesis > photophosphorylation > cytochrome b6/f complex > component PetG/V (1):
LjContig00318g0023250

Photosynthesis > photophosphorylation > cytochrome b6/f complex > component PetM/VII (1):
- Lj1g0026402

Photosynthesis > photophosphorylation > cytochrome b6/f complex > assembly (15):
Lj2g0005971 Lj1g0009632 Lj3g0005966 LjContig00318g0021446 Lj5g0025918 Lj3g0014273 Lj5g0002504 Lj3g0001925 LjContig00319g0026028 Lj2g0007665 Lj4g0016789 Lj2g0018338 Lj2g0026299 Lj2g0024281 Lj4g0002555
